L-histidine degradation into L-glutamate in Synergistes jonesii

Class: Amino-acid degradation. Proteins placed by automatic annotation (unreviewed entries).

Sub-pathway: N-formimidoyl-L-glutamate from L-histidine
Step 1 of 3: histidine ammonia-lyase (EC 4.3.1.3). Genes: hutH (EH55_10855, A0A073J0W7), hutH (EH55_13405, A0A073J5J5)
  L-histidine = trans-urocanate + NH4(+) [RHEA:21232]
Step 2 of 3: urocanate hydratase (EC 4.2.1.49). Genes: EH55_11615 (A0A073ILJ4), EH55_10850 (A0A073IPB8), EH55_13390 (A0A073IT67)
  4-imidazolone-5-propanoate = trans-urocanate + H2O [RHEA:13101]
Step 3 of 3: imidazolonepropionase (EC 3.5.2.7). Genes: hutI (EH55_10865, A0A073INK0)
  4-imidazolone-5-propanoate + H2O = N-formimidoyl-L-glutamate [RHEA:23660]

Not placed at a step:
Other members. Genes: EH55_10860 (A0A073ILX6), EH55_13370 (A0A073ITV4)
